One subsystem of AGORA2 Clostridium acetobutylicum ATCC 824, a genome-scale metabolic model of Clostridium acetobutylicum ATCC 824, version 2.01: 13 reactions and 12 genes.

reaction | equation | compartment | EC | gene rule | PMID
ATP phosphoribosyltransferase | ATP + 5-Phospho-alpha-D-ribose 1-diphosphate => Diphosphate + 1-(5-Phosphoribosyl)-ATP | cytosol | 2.4.2.17 | 272562.8.1145_2.peg | -
phosphoribosyl-ATP pyrophosphatase | H2O + 1-(5-Phosphoribosyl)-ATP => H+ + Diphosphate + 1-(5-Phosphoribosyl)-AMP | cytosol | 3.6.1.31 | 272562.8.1153_4.peg | -
phosphoribosyl-AMP cyclohydrolase | H2O + 1-(5-Phosphoribosyl)-AMP => 1-(5-Phosphoribosyl)-5-[(5-phosphoribosylamino)methylideneamino]imidazole-4-carboxamide | cytosol | 3.5.4.19 | 272562.8.1152_5.peg | -
1-(5-phosphoribosyl)-5-[(5-phosphoribosylamino)methylideneamino)imidazole-4-carboxamide isomerase | 1-(5-Phosphoribosyl)-5-[(5-phosphoribosylamino)methylideneamino]imidazole-4-carboxamide <=> 5-[(5-phospho-1-deoxyribulos-1-ylamino)methylideneamino]-1-(5-phosphoribosyl)imidazole-4-carboxamide | cytosol | 5.3.1.16 | 272562.8.1150_6.peg | -
Imidazole-glycerol-3-phosphate synthase | L-glutamine + 5-[(5-phospho-1-deoxyribulos-1-ylamino)methylideneamino]-1-(5-phosphoribosyl)imidazole-4-carboxamide => 5-Amino-1-(5-Phospho-D-ribosyl)imidazole-4-carboxamide + D-erythro-1-(Imidazol-4-yl)glycerol 3-phosphate + L-glutamate + H+ | cytosol | 2.4.2.- | 272562.8.1149_7.peg | -
imidazoleglycerol-phosphate dehydratase | D-erythro-1-(Imidazol-4-yl)glycerol 3-phosphate => H2O + 3-(Imidazol-4-yl)-2-oxopropyl phosphate | cytosol | 4.2.1.19 | 272562.8.1148_8.peg | -
Histidinol-phosphate aminotransferase (EC 2.6.1.9) | 2-Oxoglutarate + L-Histidinol phosphate <=> L-glutamate + 3-(Imidazol-4-yl)-2-oxopropyl phosphate | cytosol | 2.6.1.9 | 272562.8.3214_9.peg | -
histidinol-phosphatase | H2O + L-Histidinol phosphate => L-Histidinol + phosphate | cytosol | 3.1.3.15 | 272562.8.2916_11.peg | -
histidinol dehydrogenase | H2O + L-Histidinol + 2 NAD+ => 3 H+ + L-histidine + 2 NADH | cytosol | 1.1.1.23 | 272562.8.1147_15.peg | -
L-histidinol:NAD+ oxidoreductase | L-Histidinol + NAD+ <=> H+ + L-Histidinal + NADH | cytosol | - | g.602.peg.71 or g.602.peg.71 | -
L-histidinal:NAD+ oxidoreductase | H2O + L-Histidinal + NAD+ => 2 H+ + L-histidine + NADH | cytosol | - | g.602.peg.71 or g.602.peg.71 | -
Imidazolonepropionase | 4-Imidazolone-5-propanoate + H2O => N-Formimidoyl-L-glutamate + H+ | cytosol | 3.5.2.7 | g.602.peg.881 | -
formimidoylglutamase | N-Formimidoyl-L-glutamate + H2O + H+ => Formamide + L-glutamate | cytosol | 3.5.3.8 | g.602.peg.152 | -

Subsystem: Histidine metabolism